Organism: Nocardia speluncae. Proteins placed by automatic annotation (unreviewed entries).

Member: glycine hydroxymethyltransferase (EC 2.1.2.1). Genes: glyA (HGA13_14350, A0A846XE81)
  (6R)-5,10-methylene-5,6,7,8-tetrahydrofolate + glycine + H2O = (6S)-5,6,7,8-tetrahydrofolate + L-serine [RHEA:15481]
Member: methylenetetrahydrofolate reductase (NADH) (EC 1.5.1.54); methylenetetrahydrofolate reductase [NAD(P)H] (EC 1.5.1.20). Genes: HGA13_26765 (A0A846XM27)
  (6S)-5-methyl-5,6,7,8-tetrahydrofolate + NAD(+) = (6R)-5,10-methylene-5,6,7,8-tetrahydrofolate + NADH + H(+) [RHEA:19821]
Member: methylenetetrahydrofolate dehydrogenase (NADP(+)) (EC 1.5.1.5); methenyltetrahydrofolate cyclohydrolase (EC 3.5.4.9). Genes: folD (HGA13_03760, A0A846XC25)
  (6R)-5,10-methylene-5,6,7,8-tetrahydrofolate + NADP(+) = (6R)-5,10-methenyltetrahydrofolate + NADPH [RHEA:22812]
  (6R)-5,10-methenyltetrahydrofolate + H2O = (6R)-10-formyltetrahydrofolate + H(+) [RHEA:23700]

Pathway: tetrahydrofolate interconversion (one-carbon metabolism) in Nocardia speluncae.
